AGORA2 Lachnospiraceae nov ERR1204044: Glycolysis/gluconeogenesis
Organism: Lachnospiraceae nov ERR1204044
23 reactions and 27 genes.
Reactions are grouped by the subsystem they have in other AGORA2 strains.

1. alcohol dehydrogenase (ethanol), EC 1.1.1.1, 1.1.1.71
   Ethanol + NAD+ <=> Acetaldehyde + H+ + NADH  (cytoplasm)
   Genes: ERR1204044.contigs.RAST.CDS.230 or ERR1204044.contigs.RAST.CDS.1937
   Rhea 25293; KEGG R00754; MetaNetX MNXR95725

2. Aldehyde Dehydrogenase (Acetaldehyde, NAD), EC 1.2.1.3, 1.2.1.5
   Acetaldehyde + H2O + NAD+ => Acetate + 2 H+ + NADH  (cytoplasm)
   Genes: ERR1204044.contigs.RAST.CDS.1938
   Rhea 25297; KEGG R00710; MetaNetX MNXR95749

3. Enolase, EC 4.2.1.11
   D-Glycerate 2-phosphate <=> H2O + Phosphoenolpyruvate  (cytoplasm)
   Genes: ERR1204044.contigs.RAST.CDS.1090 or ERR1204044.contigs.RAST.CDS.807
   Rhea 10167; KEGG R00658; MetaNetX MNXR97932

4. Pyruvate Kinase, EC 2.7.1.40
   ADP + H+ + Phosphoenolpyruvate => ATP + Pyruvate  (cytoplasm)
   Genes: ERR1204044.contigs.RAST.CDS.1685
   Rhea 18160; KEGG R00200; MetaNetX MNXR103371

5. L-Lactate Dehydrogenase, EC 1.1.1.27
   L-lactate + NAD+ <=> H+ + NADH + Pyruvate  (cytoplasm)
   Genes: ERR1204044.contigs.RAST.CDS.1552
   Rhea 23447; KEGG R00703; MetaNetX MNXR101040

6. Pyruvate,phosphate dikinase., EC 2.7.9.1
   ATP + phosphate + Pyruvate => AMP + H+ + Phosphoenolpyruvate + Diphosphate  (cytoplasm)
   Genes: ERR1204044.contigs.RAST.CDS.1370
   MetaNetX MNXR4389

7. fructose-1-phosphate kinase, EC 2.7.1.56
   ATP + D-Fructose 1-phosphate => ADP + D-Fructose 1,6-bisphosphate + H+  (cytoplasm)
   Genes: unknown gene and ERR1204044.contigs.RAST.CDS.1150
   MetaNetX MNXR2301

8. Fructose-Bisphosphate Aldolase, EC 4.1.2.13
   D-Fructose 1,6-bisphosphate <=> Dihydroxyacetone phosphate + Glyceraldehyde 3-phosphate  (cytoplasm)
   Genes: ERR1204044.contigs.RAST.CDS.373
   Rhea 14732; KEGG R01068; MetaNetX MNXR99459

9. Triose-Phosphate Isomerase, EC 5.3.1.1
   Dihydroxyacetone phosphate <=> Glyceraldehyde 3-phosphate  (cytoplasm)
   Genes: ERR1204044.contigs.RAST.CDS.453
   KEGG R01015; MetaNetX MNXR104918

10. Glyceraldehyde-3-Phosphate Dehydrogenase, EC 1.2.1.12, 1.2.1.59
   Glyceraldehyde 3-phosphate + NAD+ + phosphate <=> 3-Phospho-D-glyceroyl phosphate + H+ + NADH  (cytoplasm)
   Genes: ERR1204044.contigs.RAST.CDS.451
   Rhea 10303; KEGG R01061; MetaNetX MNXR100040

11. Acylphosphatase, EC 3.6.1.7
   3-Phospho-D-glyceroyl phosphate + H2O => 3-Phospho-D-glycerate + H+ + phosphate  (cytoplasm)
   Genes: ERR1204044.contigs.RAST.CDS.846
   KEGG R01515; MetaNetX MNXR95410

12. Phosphoglycerate Kinase, EC 2.7.2.3
   3-Phospho-D-glycerate + ATP <=> 3-Phospho-D-glyceroyl phosphate + ADP  (cytoplasm)
   Genes: ERR1204044.contigs.RAST.CDS.452
   Rhea 14804; KEGG R01512; MetaNetX MNXR102538

13. Phosphoglycerate Mutase, EC 5.4.2.1, 5.4.2.11, 5.4.2.12
   D-Glycerate 2-phosphate <=> 3-Phospho-D-glycerate  (cytoplasm)
   Genes: ERR1204044.contigs.RAST.CDS.2489 or ERR1204044.contigs.RAST.CDS.809
   Rhea 15904; KEGG R01518; MetaNetX MNXR102547

14. aldose 1-epimerase (glucose), reversible, EC 5.1.3.3
   beta D-glucose <=> D-glucose  (cytoplasm)
   Genes: ERR1204044.contigs.RAST.CDS.3090
   MetaNetX MNXR93728

15. Hexokinase (D-Glucose:ATP), EC 2.7.1.1, 2.7.1.2
   ATP + D-glucose => ADP + D-Glucose 6-phosphate + H+  (cytoplasm)
   Genes: ERR1204044.contigs.RAST.CDS.2228
   Rhea 17828; KEGG R00299; MetaNetX MNXR100612

16. alpha-D-Glucose 6-phosphate ketol-isomerase, EC 5.3.1.9
   D-Glucose 6-phosphate <=> beta-D-glucose 6-phosphate  (cytoplasm)
   Genes: ERR1204044.contigs.RAST.CDS.2252
   MetaNetX MNXR69084

17. beta-D-Glucose 6-phosphate ketol-isomerase, EC 5.3.1.9
   beta-D-glucose 6-phosphate <=> D-Fructose 6-phosphate  (cytoplasm)
   Genes: ERR1204044.contigs.RAST.CDS.2252
   MetaNetX MNXR82946

18. Phosphofructokinase, EC 2.7.1.11
   ATP + D-Fructose 6-phosphate => ADP + D-Fructose 1,6-bisphosphate + H+  (cytoplasm)
   Genes: ERR1204044.contigs.RAST.CDS.2130 or ERR1204044.contigs.RAST.CDS.2398 or ERR1204044.contigs.RAST.CDS.1372 or ERR1204044.contigs.RAST.CDS.434
   MetaNetX MNXR102507

19. Glucose-6-Phosphate Isomerase, EC 5.3.1.9
   D-Glucose 6-phosphate <=> D-Fructose 6-phosphate  (cytoplasm)
   Genes: ERR1204044.contigs.RAST.CDS.2252
   MetaNetX MNXR102535

20. glucose-1-phosphate adenylyltransferase, EC 2.7.7.27
   ATP + D-Glucose 1-phosphate + H+ => ADP alpha-D-glucoside(2-) + Diphosphate  (cytoplasm)
   Genes: (ERR1204044.contigs.RAST.CDS.2581 or ERR1204044.contigs.RAST.CDS.121 or ERR1204044.contigs.RAST.CDS.122) and ERR1204044.contigs.RAST.CDS.2582
   MetaNetX MNXR33815

21. ATPD-glucose 6-phosphotransferase, EC 2.7.1.1
   ATP + beta D-glucose => ADP + beta-D-glucose 6-phosphate + H+  (cytoplasm)
   Genes: ERR1204044.contigs.RAST.CDS.2228
   MetaNetX MNXR5673

22. Phosphofructokinase, EC 2.7.1.11
   ATP + D-Tagatose 6-phosphate => ADP + H+ + D-Tagatose 1,6-biphosphate  (cytoplasm)
   Genes: (unknown gene and ERR1204044.contigs.RAST.CDS.1150) or ERR1204044.contigs.RAST.CDS.2130 or ERR1204044.contigs.RAST.CDS.2398 or ERR1204044.contigs.RAST.CDS.1372 or ERR1204044.contigs.RAST.CDS.434
   MetaNetX MNXR4173

23. D-Glyceraldehyde:NAD+ Oxidoreductase Ec:1.2.1.3
   D-Glyceraldehyde + H2O + NAD+ <=> D-glycerate + 2 H+ + NADH  (cytoplasm)
   Genes: ERR1204044.contigs.RAST.CDS.1938
   MetaNetX MNXR2740

Genes: ERR1204044.contigs.RAST.CDS.846, ERR1204044.contigs.RAST.CDS.230, ERR1204044.contigs.RAST.CDS.1937, ERR1204044.contigs.RAST.CDS.1938, ERR1204044.contigs.RAST.CDS.1090, ERR1204044.contigs.RAST.CDS.807, ERR1204044.contigs.RAST.CDS.373, ERR1204044.contigs.RAST.CDS.1150, ERR1204044.contigs.RAST.CDS.2252, ERR1204044.contigs.RAST.CDS.3090, ERR1204044.contigs.RAST.CDS.451, ERR1204044.contigs.RAST.CDS.2581, ERR1204044.contigs.RAST.CDS.121, ERR1204044.contigs.RAST.CDS.122, ERR1204044.contigs.RAST.CDS.2582, ERR1204044.contigs.RAST.CDS.2228, ERR1204044.contigs.RAST.CDS.1552, ERR1204044.contigs.RAST.CDS.2130, ERR1204044.contigs.RAST.CDS.2398, ERR1204044.contigs.RAST.CDS.1372, ERR1204044.contigs.RAST.CDS.434, ERR1204044.contigs.RAST.CDS.452, ERR1204044.contigs.RAST.CDS.2489, ERR1204044.contigs.RAST.CDS.809, ERR1204044.contigs.RAST.CDS.1370, ERR1204044.contigs.RAST.CDS.1685, ERR1204044.contigs.RAST.CDS.453